Lipopolysaccharide biosynthesis in Mucilaginibacter psychrotolerans

Class: Bacterial outer membrane biogenesis. Proteins placed by automatic annotation (unreviewed entries).

Member: 3-deoxy-8-phosphooctulonate synthase (EC 2.5.1.55). Genes: E2R66_14125 (A0A4Y8SET3)
  D-arabinose 5-phosphate + phosphoenolpyruvate + H2O = 3-deoxy-alpha-D-manno-2-octulosonate-8-phosphate + phosphate [RHEA:14053]
